One subsystem of AGORA2 Streptococcus mitis SPAR10, a genome-scale metabolic model of Streptococcus mitis SPAR10, version 2.01: 59 reactions and 36 genes.

- CMP + 2 H+ + Plasmenylethanolamine <=> 1-Alkenyl-2-acylglycerol + CDP-ethanolamine(1-) in the cytosol. R07384, encoded by SPAR10_RS05730 or WP_004251780.1.
- N-Acetyl-beta-D-mannosaminyl-1,4-N-acetyl-D- glucosaminyldiphosphoundecaprenol + 45 CDPglycerol <=> 45 CMP + 45 H+ + Prenol-45n teichoic acid in the cytosol. CDP-glycerol polyglycerophosphate glycerophosphotransferase, no gene assigned.
- 45 D-alanine + 45 ATP + Prenol-45n teichoic acid => 45 AMP + 45 H2O + 45 Diphosphate + Prenol-45n teichoic acid-alanine substituted in the cytosol. D-alanine-polyphosphoribitol ligase, encoded by (SPAR10_RS10305 or SPAR10_RS10330) and SPAR10_RS10315 and (SPAR10_RS10300 or WP_000351968.1) and (SPAR10_RS10325 or SPAR10_RS10295).
- Peptidoglycan polymer (n-1 subunits) + Prenol-45n teichoic acid-alanine substituted <=> glycerol teichoic acid (n=45), linked, D-ala substituted + Undecaprenyl phosphate in the cytosol. Teichoic acid D-alanine substituted export, no gene assigned.
- UDP-N-acetyl-alpha-D-glucosamine(2-) + Undecaprenyl phosphate => UMP + Undecaprenyl diphospho N-acetyl-glucosamine in the cytosol. UDP-N-acetylglucosamine:undecaprenylphosphate N-acetylglucosamine -1-phosphate transferase (EC 2.7.8.33), no gene assigned.
- H2O + 30 UDP-N-acetyl-D-galactosamine(2-) + 30 UDPglucose <=> minor teichoic acid (acetylgalactosamine glucose phosphate, n=30) + 30 UDP + 30 UMP in the cytosol. Minor teichoic acid synthesis (n=30), no gene assigned.
- UDP-N-acetylmuramoyl-L-alanyl-gamma-D-glutamyl-L-lysyl-D-alanyl-D-alanine + Undecaprenyl phosphate => Undecaprenyl-diphospho-N-acetylmuramoyl-L-alanyl-gamma-D-glutamyl-L-lysyl-D-alanyl-D-alanine + UMP in the cytosol. phospho-N-acetylmuramoyl-pentapeptide-transferase (gamma-glutamate) (EC 2.7.8.13), encoded by SPAR10_RS05730 or WP_004251780.1.
- Undecaprenyl-diphospho-N-acetylmuramoyl-L-alanyl-gamma-D-glutamyl-L-lysyl-D-alanyl-D-alanine + UDP-N-acetyl-alpha-D-glucosamine(2-) => H+ + Undecaprenyl-diphospho-N-acetylmuramoyl-(N-acetylglucosamine)-L-alanyl-gamma-D-glutamyl-L-lysyl-D-alanyl-D-alanine + UDP in the cytosol. UDP-N-acetylglucosamine-N-acetylmuramyl-(pentapeptide)pyrophosphoryl-undecaprenol N-acetylglucosamine transferase (EC 2.4.1.227), encoded by WP_004252319.1 or SPAR10_RS06865.
- ATP + Ammonium + Undecaprenyl-diphospho-N-acetylmuramoyl-(N-acetylglucosamine)-L-alanyl-gamma-D-glutamyl-L-lysyl-D-alanyl-D-alanine => ADP + H+ + phosphate + Undecaprenyl-diphospho-N-acetylmuramoyl-(N-acetylglucosamine)-L-alanyl-D-isoglutaminyl-L-lysyl-D-alanyl-D-alanine in the cytosol. glutamine synthetase (uaaGgla) (EC 6.3.1.2), encoded by SPAR10_RS05745.
- Undecaprenyl phosphate + UDP-N-acetylmuramoyl-L-alanyl-D-glutamyl-meso-2,6-diaminopimeloyl-D-alanyl-D-alanine => Undecaprenyl-diphospho-N-acetylmuramoyl-L-alanyl-D-glutamyl-meso-2,6-diaminopimeloyl-D-alanyl-D-alanine + UMP in the cytosol. phospho-N-acetylmuramoyl-pentapeptide-transferase (meso-2,6-diaminopimelate) (EC 2.7.8.13), encoded by SPAR10_RS05730 or WP_004251780.1.
- UDP-N-acetyl-alpha-D-glucosamine(2-) + Undecaprenyl-diphospho-N-acetylmuramoyl-L-alanyl-D-glutamyl-meso-2,6-diaminopimeloyl-D-alanyl-D-alanine => H+ + Undecaprenyl-diphospho-N-acetylmuramoyl-(N-acetylglucosamine)-L-ala-D-glu-meso-2,6-diaminopimeloyl-D-ala-D-ala + UDP in the cytosol. UDP-N-acetylglucosamine-N-acetylmuramyl-(pentapeptide)pyrophosphoryl-undecaprenol N-acetylglucosamine transferase (EC 2.4.1.227), encoded by WP_004252319.1 or SPAR10_RS06865.
- ATP + Ammonium + Undecaprenyl-diphospho-N-acetylmuramoyl-(N-acetylglucosamine)-L-ala-D-glu-meso-2,6-diaminopimeloyl-D-ala-D-ala => ADP + H+ + phosphate + Undecaprenyl-diphospho-N-acetylmuramoyl-(N-acetylglucosamine)-L-alanyl-D-glutaminyl-meso-2,6-diaminopimeloyl-D-alanyl-D-alanine in the cytosol. glutamine synthetase (uaagmda) (EC 6.3.1.2), encoded by SPAR10_RS05745.
- Peptidoglycan polymer (n-1 subunits) + H+ + Undecaprenyl-diphospho-N-acetylmuramoyl-(N-acetylglucosamine)-L-ala-D-glu-meso-2,6-diaminopimeloyl-D-ala-D-ala => Peptidoglycan polymer (n subunits) + CO2 + Undecaprenyl diphosphate in the cytosol. Peptidoglycan subunit synthesis, encoded by SPAR10_RS02880 or SPAR10_RS06215 or SPAR10_RS04400.
- H2O + Undecaprenyl diphosphate => H+ + phosphate + Undecaprenyl phosphate in the cytosol. undecaprenyl-diphosphatase (EC 3.6.1.27), encoded by SPAR10_RS06185 or WP_004251970.1.
- Peptidoglycan polymer (n-1 subunits) + Prenol-45n teichoic acid-glucose substituted <=> glycerol teichoic acid (n=45), linked, glucose substituted + Undecaprenyl phosphate in the cytosol. Teichoic acid glucose substituted export, no gene assigned.
- Peptidoglycan polymer (n-1 subunits) + Prenol-45n teichoic acid <=> glycerol teichoic acid (n=45), linked, unsubstituted + Undecaprenyl phosphate in the cytosol. Teichoic acid unsubstituted export, no gene assigned.
- Prenol-45n teichoic acid + 45 UDPglucose <=> 45 H+ + Prenol-45n teichoic acid-glucose substituted + 45 UDP in the cytosol. Polyglycerol-phosphate alpha-glucosyltransferase, encoded by SPAR10_RS10565.
- Ethanolamine => Acetaldehyde + Ammonium in the cytosol. Ethanolamine ammonia-lyase (EC 4.3.1.7), encoded by WP_004250388.1 or SPAR10_RS02310.
- Acetyl-CoA + D-Glucosamine 1-phosphate => N-Acetyl-D-glucosamine 1-phosphate + CoA + H+ in the cytosol. glucosamine-1-phosphate N-acetyltransferase (EC 2.3.1.157), encoded by 1159208.3.1477_5_4.peg.
- ATP + Ammonium + Undecaprenyl-diphospho-N-acetylmuramoyl-(N-acetylglucosamine)-L-alanyl-D-glutamyl-L-lysyl-D-alanyl-D-alanine => ADP + H+ + phosphate + Undecaprenyl-diphospho-N-acetylmuramoyl-(N-acetylglucosamine)-L-alanyl-D-glutaminyl-L-lysyl-D-alanyl-D-alanine in the cytosol. glutamine synthetase (uaaAgld) (EC 6.3.1.2), encoded by SPAR10_RS05745.
- Glycerol 3-phosphate + fa6coa,Iso-C16:0 CoA Isohexadecanoyl-CoA <=> 1-hexadecanoyl-sn-glycerol 3-phosphate + CoA in the cytosol. Hexadecanoyl(palmitoyl)-glycerol-3-phosphate O-acyltransferase, encoded by WP_004253190.1 or (SPAR10_RS02250 and SPAR10_RS08860).
- 1,2-Diisoheptadecanoyl-sn-glycerol + UDPglucose <=> H+ + Monoglucosyl-1,2 diisoheptadecanoylglycerol + UDP in the cytosol. isoheptadecanoyl-UDP-glucosyltransferase (monoglucosyl), no gene assigned.
- Monoglucosyl-1,2 diisoheptadecanoylglycerol + UDPglucose <=> Diglucosyl-1,2 diisoheptadecanoylglycerol + H+ + UDP in the cytosol. isoheptadecanoyl-UDP-glucosyltransferase (diglucosyl), no gene assigned.
- 24 CDPglycerol + Diglucosyl-1,2 diisoheptadecanoylglycerol <=> 24 CMP + 24 H+ + Isoheptadecanoyllipoteichoic acid (n=24), linked, unsubstituted in the cytosol. isoheptadecanoyl-lipoteichoic acid synthesis (n=24), linked, unsubstituted (EC 2.7.8.12), no gene assigned.
- Isoheptadecanoyllipoteichoic acid (n=24), linked, unsubstituted + 24 UDPglucose <=> 24 H+ + Isoheptadecanoyllipoteichoic acid (n=24), linked, glucose substituted + 24 UDP in the cytosol. Isoheptadecanoyl-lipoteichoic acid synthesis n=24 linked glucose substituted, encoded by SPAR10_RS10565.
- 24 D-alanine + 24 ATP + Isoheptadecanoyllipoteichoic acid (n=24), linked, unsubstituted => 24 AMP + 24 H2O + Isoheptadecanoyllipoteichoic acid (n=24), linked, D-alanine substituted + 24 Diphosphate in the cytosol. Isoheptadecanoyl-lipoteichoic acid synthesis n=24 unlinked D-alanine substituted, encoded by SPAR10_RS10325 or SPAR10_RS10295.
- Isoheptadecanoyllipoteichoic acid (n=24), linked, unsubstituted + 24 UDP-N-acetyl-alpha-D-glucosamine(2-) <=> 24 H+ + Isoheptadecanoyllipoteichoic acid (n=24), linked, N-acetyl-D-glucosamine + 24 UDP in the cytosol. isoheptadecanoyl-lipoteichoic acid synthesis (n=24), linked, N-acetylglucosamine substituted (EC 2.7.8.-), no gene assigned.
- D-Glucosamine 1-phosphate <=> D-Glucosamine 6-phosphate in the cytosol. phosphoglucosamine mutase (EC 5.4.2.10), encoded by 1159208.3.860_3.peg.
- Glycerol 3-phosphate + Stearoyl-CoA (n-C18:0CoA) => 1-octadecanoyl-sn-glycerol 3-phosphate + CoA in the cytosol. Stearoyl-glycerol-3-phosphate O-acyltransferase, encoded by WP_004253190.1 or (SPAR10_RS02250 and SPAR10_RS08860).
- 1,2-Diacyl-sn-glycerol (dioctadecanoyl, n-C18:0) + UDPglucose => H+ + Monoglucosyl-1,2 distearoylglycerol + UDP in the cytosol. Stearoyl-UDP-glucosyltransferase monoglucosyl, no gene assigned.
- Monoglucosyl-1,2 distearoylglycerol + UDPglucose => Diglucosyl-1,2 distearoylglycerol + H+ + UDP in the cytosol. Stearoyl-UDP-glucosyltransferase diglucosyl, no gene assigned.
- 24 CDPglycerol + Diglucosyl-1,2 distearoylglycerol <=> 24 CMP + 24 H+ + Stearoyllipoteichoic acid (n=24), linked, unsubstituted in the cytosol. stearoyl-lipoteichoic acid synthesis (n=24), linked, unsubstituted (EC 2.7.8.12), no gene assigned.
- Stearoyllipoteichoic acid (n=24), linked, unsubstituted + 24 UDPglucose <=> 24 H+ + Stearoyllipoteichoic acid (n=24), linked, glucose substituted + 24 UDP in the cytosol. Stearoyl-lipoteichoic acsd synthesis n=24 linked glucose substituted, encoded by SPAR10_RS10565.
- 24 D-alanine + 24 ATP + Stearoyllipoteichoic acid (n=24), linked, unsubstituted => 24 AMP + 24 H2O + 24 Diphosphate + Stearoyllipoteichoic acid (n=24), linked, D-alanine substituted in the cytosol. Stearoyl-lipoteichoic acid synthesis n=24 unlinked D-alanine substituted, encoded by SPAR10_RS10295 or SPAR10_RS10325.
- Stearoyllipoteichoic acid (n=24), linked, unsubstituted + 24 UDP-N-acetyl-alpha-D-glucosamine(2-) <=> 24 H+ + Stearoyllipoteichoic acid (n=24), linked, N-acetyl-D-glucosamine + 24 UDP in the cytosol. stearoyl-lipoteichoic acid synthesis (n=24), linked, N-acetylglucosamine substituted (EC 2.7.8.-), no gene assigned.
- Glycerol 3-phosphate + Tetradecanoyl-CoA (n-C14:0CoA) <=> 1-tetradecanoyl-sn-glycerol 3-phosphate + CoA in the cytosol. Tetradecanoyl-CoA(myristoyl)-glycerol-3-phosphate O-acyltransferase, encoded by WP_004253190.1 or (SPAR10_RS02250 and SPAR10_RS08860).
- 24 CDPglycerol + Diglucosyl-1,2 dianteisoheptadecanoylglycerol <=> Anteisoheptadecanoyllipoteichoic acid (n=24), linked, unsubstituted + 24 CMP + 24 H+ in the cytosol. anteisoheptadecanoyl-lipoteichoic acid synthesis (n=24), linked, unsubstituted (EC 2.7.8.12), no gene assigned.
- Anteisoheptadecanoyllipoteichoic acid (n=24), linked, unsubstituted + 24 UDPglucose <=> Anteisoheptadecanoyllipoteichoic acid (n=24), linked, glucose substituted + 24 H+ + 24 UDP in the cytosol. Anteisoheptadecanoyl-lipoteichoic acid synthesis n=24 linked glucose substituted, encoded by SPAR10_RS10565.
- Anteisoheptadecanoyllipoteichoic acid (n=24), linked, unsubstituted + 24 D-alanine + 24 ATP => Anteisoheptadecanoyllipoteichoic acid (n=24), linked, D-alanine substituted + 24 AMP + 24 H2O + 24 Diphosphate in the cytosol. Anteisoheptadecanoyl-lipoteichoic acid synthesis n=24 unlinked D-alanine substituted, encoded by SPAR10_RS10295 or SPAR10_RS10325.
- Anteisoheptadecanoyllipoteichoic acid (n=24), linked, unsubstituted + 24 UDP-N-acetyl-alpha-D-glucosamine(2-) <=> Anteisoheptadecanoyllipoteichoic acid (n=24), linked, N-acetyl-D-glucosamine + 24 H+ + 24 UDP in the cytosol. anteisoheptadecanoyl-lipoteichoic acid synthesis (n=24), linked, N-acetylglucosamine substituted (EC 2.7.8.-), no gene assigned.
- Myristoyllipoteichoic acid (n=24), linked, unsubstituted + 24 UDPglucose <=> 24 H+ + Myristoyllipoteichoic acid (n=24), linked, glucose substituted + 24 UDP in the cytosol. Myristoyl-lipoteichoic acid synthesis n=24 linked glucose substituted, encoded by SPAR10_RS10565.
- Palmitoyllipoteichoic acid (n=24), linked, unsubstituted + 24 UDPglucose <=> 24 H+ + Palmitoyllipoteichoic acid (n=24), linked, glucose substituted + 24 UDP in the cytosol. Palmitoyl-lipoteichoic acid synthesis n=24 linked glucose substituted, encoded by SPAR10_RS10565.
- Anteisopentadecanoyllipoteichoic acid (n=24), linked, unsubstituted + 24 UDPglucose <=> Anteisopentadecanoyllipoteichoic acid (n=24), linked, glucose substituted + 24 H+ + 24 UDP in the cytosol. Anteisopentadecanoyl-lipoteichoic acid synthesis n=24 linked glucose substituted, encoded by SPAR10_RS10565.
- Isotetradecanoyllipoteichoic acid (n=24), linked, unsubstituted + 24 UDPglucose <=> 24 H+ + Isotetradecanoyllipoteichoic acid (n=24), linked, glucose substituted + 24 UDP in the cytosol. Isotetradecanoyl-lipoteichoic acid synthesis n=24 linked glucose substituted, encoded by SPAR10_RS10565.
- Isopentadecanoyllipoteichoic acid (n=24), linked, unsubstituted + 24 UDPglucose <=> 24 H+ + Isopentadecanoyllipoteichoic acid (n=24), linked, glucose substituted + 24 UDP in the cytosol. Isopentadecanoyl-lipoteichoic acid synthesis n=24 linked glucose substituted, encoded by SPAR10_RS10565.
- Isohexadecanoyllipoteichoic acid (n=24), linked, unsubstituted + 24 UDPglucose <=> 24 H+ + Isohexadecanoyllipoteichoic acid (n=24), linked, glucose substituted + 24 UDP in the cytosol. Isohexadecanoyl-lipoteichoic acid synthesis n=24 linked glucose substituted, encoded by SPAR10_RS10565.
- 24 D-alanine + 24 ATP + Myristoyllipoteichoic acid (n=24), linked, unsubstituted => 24 AMP + 24 H2O + Myristoyllipoteichoic acid (n=24), linked, D-alanine substituted + 24 Diphosphate in the cytosol. Myristoyl-lipoteichoic acid synthesis n=24 unlinked D-alanine substituted, encoded by SPAR10_RS10325 or SPAR10_RS10295.
- 24 D-alanine + 24 ATP + Palmitoyllipoteichoic acid (n=24), linked, unsubstituted => 24 AMP + 24 H2O + Palmitoyllipoteichoic acid (n=24), linked, D-alanine substituted + 24 Diphosphate in the cytosol. Palmitoyl-lipoteichoic acid synthesis n=24 unlinked D-alanine substituted, encoded by SPAR10_RS10325 or SPAR10_RS10295.
- Anteisopentadecanoyllipoteichoic acid (n=24), linked, unsubstituted + 24 D-alanine + 24 ATP => Anteisopentadecanoyllipoteichoic acid (n=24), linked, D-alanine substituted + 24 AMP + 24 H2O + 24 Diphosphate in the cytosol. Anteisopentadecanoyl-lipoteichoic acid synthesis n=24 unlinked D-alanine substituted, encoded by SPAR10_RS10295 or SPAR10_RS10325.
- 24 D-alanine + 24 ATP + Isotetradecanoyllipoteichoic acid (n=24), linked, unsubstituted => 24 AMP + 24 H2O + Isotetradecanoyllipoteichoic acid (n=24), linked, D-alanine substituted + 24 Diphosphate in the cytosol. Isotetradecanoyl-lipoteichoic acid synthesis n=24 unlinked D-alanine substituted, encoded by SPAR10_RS10295 or SPAR10_RS10325.
- 24 D-alanine + 24 ATP + Isopentadecanoyllipoteichoic acid (n=24), linked, unsubstituted => 24 AMP + 24 H2O + Isopentadecanoyllipoteichoic acid (n=24), linked, D-alanine substituted + 24 Diphosphate in the cytosol. Isopentadecanoyl-lipoteichoic acid synthesis n=24 unlinked D-alanine substituted, encoded by SPAR10_RS10325 or SPAR10_RS10295.
- 24 D-alanine + 24 ATP + Isohexadecanoyllipoteichoic acid (n=24), linked, unsubstituted => 24 AMP + 24 H2O + Isohexadecanoyllipoteichoic acid (n=24), linked, D-alanine substituted + 24 Diphosphate in the cytosol. Isohexadecanoyl-lipoteichoic acid synthesis n=24 unlinked D-alanine substituted, encoded by SPAR10_RS10325 or SPAR10_RS10295.
- H+ + NADPH + UDP-N-acetyl-3-O-(1-carboxyvinyl)-D-glucosamine => NADP+ + UDP-N-acetylmuramate in the cytosol. UDP-N-acetylenolpyruvoylglucosamine reductase (EC 1.1.1.158), encoded by WP_004252577.1 or WP_004252569.1 or SPAR10_RS07560.
- L-alanine + ATP + UDP-N-acetylmuramate => ADP + H+ + phosphate + UDP-N-acetylmuramoyl-L-alanine in the cytosol. UDP-N-acetylmuramoyl-L-alanine synthetase (EC 6.3.2.8), encoded by SPAR10_RS07105.
- ATP + D-Glutamate + UDP-N-acetylmuramoyl-L-alanine => ADP + H+ + phosphate + UDP-N-acetylmuramoyl-L-alanyl-D-glutamate in the cytosol. UDP-N-acetylmuramoyl-L-alanyl-D-glutamate synthetase (EC 6.3.2.9), encoded by SPAR10_RS06860 or WP_004252317.1.
- ATP + L-lysine + UDP-N-acetylmuramoyl-L-alanyl-D-glutamate <=> ADP + H+ + phosphate + UDP-N-acetylmuramoyl-L-alanyl-alpha-D-glutamyl-L-lysine in the cytosol. UDP-N-acetylmuramoyl-L-alanyl-D-glutamate:L-lysine ligase, encoded by SPAR10_RS02860 or WP_004250601.1.
- meso-2,6-Diaminoheptanedioate + ATP + UDP-N-acetylmuramoyl-L-alanyl-D-glutamate => ADP + H+ + phosphate + UDP-N-acetylmuramoyl-L-alanyl-D-gamma-glutamyl-meso-2,6-diaminopimelate in the cytosol. UDP-N-acetylmuramoyl-L-alanyl-D-glutamyl-meso-2,6-diaminopimelate synthetase (EC 6.3.2.13), encoded by WP_004252389.1 or WP_004252387.1.
- D-Alanyl-D-alanine + ATP + UDP-N-acetylmuramoyl-L-alanyl-D-gamma-glutamyl-meso-2,6-diaminopimelate => ADP + H+ + phosphate + UDP-N-acetylmuramoyl-L-alanyl-D-glutamyl-meso-2,6-diaminopimeloyl-D-alanyl-D-alanine in the cytosol. UDP-N-acetylmuramoyl-L-alanyl-D-glutamyl-meso-2,6-diaminopimeloyl-D-alanyl-D-alanine synthetase (EC 6.3.2.15), no gene assigned.
- Farnesyl diphosphate + 8 Isopentenyl diphosphate => 8 Diphosphate + Undecaprenyl diphosphate in the cytosol. Undecaprenyl diphosphate synthase (EC 2.5.1.31), encoded by SPAR10_RS02830.

Genes: SPAR10_RS10305, SPAR10_RS10330, SPAR10_RS10315, SPAR10_RS10300, WP_000351968.1, SPAR10_RS10325, SPAR10_RS10295, SPAR10_RS02860, WP_004250601.1, SPAR10_RS05730, WP_004251780.1, WP_004250388.1, SPAR10_RS02310, 1159208.3.1477_5_4.peg, SPAR10_RS05745, WP_004253190.1, SPAR10_RS02250, SPAR10_RS08860, SPAR10_RS02880, SPAR10_RS06215, SPAR10_RS04400, 1159208.3.860_3.peg, SPAR10_RS10565, WP_004252389.1, WP_004252387.1, WP_004252319.1, SPAR10_RS06865, SPAR10_RS06860, WP_004252317.1, SPAR10_RS07105, WP_004252577.1, WP_004252569.1, SPAR10_RS07560, SPAR10_RS06185, WP_004251970.1, SPAR10_RS02830

Subsystem: Cell wall biosynthesis